MAPK signaling pathway - plant - Prunus avium (sweet cherry)
KEGG pathway pavi04016
Organism: Prunus avium (sweet cherry) (Eukaryotes > Plants > Eudicots > Rose family)
Derived from the reference map by orthology, which does not show that the pathway is active here.
Class: Environmental Information Processing > Signal transduction

Mitogen-activated protein kinase (MAPK) cascades, the evolutionarily conserved signaling modules in all eukaryotes, serve in transducing extracellular signals to the nucleus or cytoplasm for appropriate cellular responses, including cell division, differentiation, programmed cell death, and adaption to various stresses. In plant, several cascades are triggered by different biotic and abiotic stress stimuli such as pathogen infection, wounding, low temperature, drought, osmotic shock, high salinity, and reactive oxygen species. MAPK pathways also play pivotal roles in processes such as hormonal and developmental signaling. Multiple functional pathways initiated from distinct receptors often share the same kinase components while maintaining their signaling specificity. In contrast to those of animals and fungi, all the plant MAPK genes that have been reported belong to extracellular signal-regulated kinase (ERK) subfamily.

Interactions and regulation (reference wiring, genes placed by orthology)
* The complex of FLS2 + 110767046 [BAK1]/110767062 [BAK1] indirectly activates 110753431 [MEKK1].
* 110753431 [MEKK1] activates 110749159 [MKK2] by phosphorylation.
* 110749159 [MKK2] activates 110751869 [MPK4]/110762476 [MPK4] by phosphorylation.
* 110751869 [MPK4]/110762476 [MPK4] activates 110754188 [MKS1]/110760723 [MKS1] by phosphorylation.
* 110754188 [MKS1]/110760723 [MKS1] activates 110753889 [WRKY33]/110767257 [WRKY33].
* The complex of 110753431 [MEKK1] + FLS2 + 110767046 [BAK1]/110767062 [BAK1] indirectly activates 110753431 [MEKK1].
* 110772805 [MKK4_5] activates 110753431 [MEKK1] and MPK3/MPK10 by phosphorylation.
* MPK3/MPK10 activates VIP1 and ACS6/110751761 [ACS1_2_6] by phosphorylation.
* MPK3/MPK10 indirectly activates WRKY22/110762470 [WRKY29].
* VIP1 induces expression of 110744417 [PR1] group (110744417 [PR1], 110744418 [PR1], 110747947 [PR1], 110757199 [PR1], 110757200 [PR1], 110757202 [PR1], 110757206 [PR1], 110757207 [PR1], 110757208 [PR1], 110757209 [PR1], 110757236 [PR1], 110757237 [PR1], 110757251 [PR1], 110757257 [PR1], 110757261 [PR1], 110757262 [PR1], 110757263 [PR1], 110757268 [PR1], 110769299 [PR1]).
* AGC2-1 indirectly activates NDPK1/NDPK2, MPK3/MPK10 and NP3/110759729 [ANP1].
* NP3/110759729 [ANP1] activates 110772805 [MKK4_5] by phosphorylation.
* NDPK1/NDPK2 activates MPK3/MPK10 by phosphorylation.
* RTH/RTE1 activates ERS1 group (ERS1, ETR2, EIN4, ETR1).
* ERS1 group activates 110753510 [CTR1].
* 110753510 [CTR1] indirectly inhibits EIN2.
* 110753510 [CTR1] inhibits MKK10 group (MKK10, 110746710 [MKK9], 110753466 [MKK9], 110760065 [MKK9]) by phosphorylation.
* MKK10 group activates MPK3/MPK10 by phosphorylation.
* MPK3/MPK10 activates EIL3 group (EIL3, 110746165 [EIN3], 110747427 [EIN3], 110748699 [EIN3], 110774366 [EIN3]) by phosphorylation.
* EIL3 group induces expression of ERF1/110754349 [ERF1]/110757505 [ERF1].
* ERF1/110754349 [ERF1]/110757505 [ERF1] induces expression of 110751675 [CHIB]/110770777 [CHIB]/110770782 [CHIB].
* MKK3 activates MPK7/110771532 [MPK1_2] by phosphorylation.
* MPK7/110771532 [MPK1_2] indirectly induces expression of 110744417 [PR1] group.
* MKK3 activates MPK10 by phosphorylation.
* MPK10 inhibits MYC2/110757611 [MYC2] by phosphorylation.
* MYC2/110757611 [MYC2] represses expression of 110751675 [CHIB]/110770777 [CHIB]/110770782 [CHIB].
* XRN4 indirectly inhibits EBF1/110759954 [EBF1_2].
* EBF1/110759954 [EBF1_2] inhibits EIL3 group by ubiquitination.
* PYL2 group (PYL2, PYL7, RCAR3, PYL4, 110754948 [PYL], 110761728 [PYL], 110768011 [PYL]) inhibits ABI2 group (ABI2, AHG1, HAI1, 110751018 [PP2C], 110756646 [PP2C], 110759466 [PP2C], 110759475 [PP2C], 110765112 [PP2C], 110767150 [PP2C]).
* ABI2 group inhibits SNRK2.7 group (SNRK2.7, OST1, SNRK2.4, SNRK2.3, 110751934 [SNRK2], 110751936 [SNRK2], 110756439 [SNRK2]) by dephosphorylation.
* SNRK2.7 group indirectly activates 110752828 [MAPKKK17_18]/110763111 [MAPKKK17_18]/110764258 [MAPKKK17_18].
* 110752828 [MAPKKK17_18]/110763111 [MAPKKK17_18]/110764258 [MAPKKK17_18] activates MKK3.
* 110749159 [MKK2] activates MPK10/110751869 [MPK4]/110762476 [MPK4] by phosphorylation.
* CP1 group (CP1, CAM3, 110746587 [CALM], 110751348 [CALM], 110755541 [CALM], 110755791 [CALM], 110762370 [CALM], 110763478 [CALM], 110770712 [CALM]) activates 110746646 [MPK8].
* 110746646 [MPK8] indirectly represses expression of 110749241 [RBOH]/110753392 [RBOH].
* 110749241 [RBOH]/110753392 [RBOH] indirectly induces expression of AGC2-1.
* MKK3 activates 110746646 [MPK8] by phosphorylation.

Genes
* FLS2 (110766585): LRR receptor-like serine/threonine-protein kinase FLS2 [K13420; EC 2.7.11.1]
* 110767046: BRASSINOSTEROID INSENSITIVE 1-associated receptor kinase 1-like [K13416; EC 2.7.10.1, 2.7.11.1]
* 110767062: BRASSINOSTEROID INSENSITIVE 1-associated receptor kinase 1-like [K13416; EC 2.7.10.1, 2.7.11.1]
* 110753431: mitogen-activated protein kinase kinase kinase 1-like [K13414; EC 2.7.11.25]
* 110749159: mitogen-activated protein kinase kinase 2-like [K20603; EC 2.7.12.2]
* 110751869: LOW QUALITY PROTEIN: mitogen-activated protein kinase homolog MMK2-like [K20600; EC 2.7.11.24]
* 110762476: mitogen-activated protein kinase 4-like [K20600; EC 2.7.11.24]
* 110754188: protein MKS1-like [K20725]
* 110760723: protein MKS1 [K20725]
* 110753889: WRKY transcription factor WRKY24-like [K13424]
* 110767257: probable WRKY transcription factor 33 [K13424]
* 110772805: mitogen-activated protein kinase kinase 5-like [K13413; EC 2.7.12.2]
* MPK3 (110752764): mitogen-activated protein kinase 3 [K20536; EC 2.7.11.24]
* MPK10 (110756859): mitogen-activated protein kinase homolog MMK1 isoform X1 [K14512; EC 2.7.11.24]
* VIP1 (110752734): transcription factor VIP1 [K20557]
* 110744417: pathogenesis-related protein 1-like [K13449]
* 110744418: pathogenesis-related leaf protein 6-like [K13449]
* 110747947: pathogenesis-related protein 1-like [K13449]
* 110757199: pathogenesis-related protein 1-like [K13449]
* 110757200: pathogenesis-related protein 1-like [K13449]
* 110757202: pathogenesis-related leaf protein 4-like [K13449]
* 110757206: basic form of pathogenesis-related protein 1-like [K13449]
* 110757207: basic form of pathogenesis-related protein 1-like [K13449]
* 110757208: basic form of pathogenesis-related protein 1-like [K13449]
* 110757209: basic form of pathogenesis-related protein 1-like [K13449]
* 110757236: pathogenesis-related leaf protein 4-like [K13449]
* 110757237: pathogenesis-related leaf protein 4-like [K13449]
* 110757251: pathogenesis-related leaf protein 4-like [K13449]
* 110757257: basic form of pathogenesis-related protein 1-like [K13449]
* 110757261: pathogenesis-related protein PR-1 type-like [K13449]
* 110757262: pathogenesis-related protein 1-like [K13449]
* 110757263: basic form of pathogenesis-related protein 1-like [K13449]
* 110757268: pathogenesis-related leaf protein 6-like [K13449]
* 110769299: pathogenesis-related protein 1-like [K13449]
* WRKY22 (110751738): WRKY transcription factor 22 [K13425]
* 110762470: probable WRKY transcription factor 29 [K13426]
* 110751761: 1-aminocyclopropane-1-carboxylate synthase 1 [K20772; EC 4.4.1.14]
* ACS6 (110762457): 1-aminocyclopropane-1-carboxylate synthase [K20772; EC 4.4.1.14]
* AGC2-1 (110756986): serine/threonine-protein kinase OXI1 [K20714; EC 2.7.11.1]
* NDPK1 (110750637): nucleoside diphosphate kinase 1 [K00940; EC 2.7.4.6]
* NDPK2 (110752141): nucleoside diphosphate kinase 2, chloroplastic-like [K00940; EC 2.7.4.6]
* 110759729: mitogen-activated protein kinase kinase kinase ANP1-like isoform X1 [K20606; EC 2.7.11.25]
* NP3 (110770342): mitogen-activated protein kinase kinase kinase NPK1 isoform X1 [K20606; EC 2.7.11.25]
* MKK3 (110756608): mitogen-activated protein kinase kinase 3 [K20607; EC 2.7.12.2]
* 110771532: mitogen-activated protein kinase homolog NTF3 [K20535; EC 2.7.11.24]
* MPK7 (110773832): mitogen-activated protein kinase 7 [K20537; EC 2.7.11.24]
* ERS1 (110749390): probable ethylene response sensor 1 [K14509; EC 2.7.13.-]
* ETR2 (110751270): ethylene receptor 2-like [K14509; EC 2.7.13.-]
* EIN4 (110754320): protein EIN4 [K14509; EC 2.7.13.-]
* ETR1 (110767015): ethylene receptor [K14509; EC 2.7.13.-]
* 110753510: serine/threonine-protein kinase CTR1 [K14510; EC 2.7.11.1]
* RTH (110757580): protein RTE1-HOMOLOG [K20726]
* RTE1 (110765198): protein REVERSION-TO-ETHYLENE SENSITIVITY1 isoform X1 [K20726]
* 110749457: copper-transporting ATPase PAA2, chloroplastic [K17686; EC 7.2.2.8]
* PAA1 (110752909): copper-transporting ATPase PAA1, chloroplastic [K17686; EC 7.2.2.8]
* 110758020: probable copper-transporting ATPase HMA5 isoform X1 [K17686; EC 7.2.2.8]
* 110758031: probable copper-transporting ATPase HMA5 [K17686; EC 7.2.2.8]
* 110760577: LOW QUALITY PROTEIN: copper-transporting ATPase HMA4-like [K17686; EC 7.2.2.8]
* RAN1 (110768040): copper-transporting ATPase RAN1 [K17686; EC 7.2.2.8]
* 110746710: mitogen-activated protein kinase kinase 9-like [K20604; EC 2.7.12.2]
* MKK10 (110748528): mitogen-activated protein kinase kinase 10 [K20604; EC 2.7.12.2]
* 110753466: mitogen-activated protein kinase kinase 9-like [K20604; EC 2.7.12.2]
* 110760065: mitogen-activated protein kinase kinase 9-like [K20604; EC 2.7.12.2]
* EIL3 (110745808): ETHYLENE INSENSITIVE 3-like 3 protein [K14514]
* 110746165: putative ETHYLENE INSENSITIVE 3-like 4 protein [K14514]
* 110747427: putative ETHYLENE INSENSITIVE 3-like 4 protein [K14514]
* 110748699: ETHYLENE INSENSITIVE 3-like 1 protein [K14514]
* 110774366: ETHYLENE INSENSITIVE 3-like 1 protein [K14514]
* EIN2 (110760017): ethylene-insensitive protein 2 isoform X1 [K14513]
* 110759954: EIN3-binding F-box protein 1-like [K14515]
* EBF1 (110763782): EIN3-binding F-box protein 1 [K14515]
* XRN4 (110759677): 5'-3' exoribonuclease 4 [K20553; EC 3.1.13.-]
* ERF1 (110748977): ethylene-responsive transcription factor 1B [K14516]
* 110754349: ethylene-responsive transcription factor 1B-like [K14516]
* 110757505: ethylene-responsive transcription factor 1B-like [K14516]
* 110751675: endochitinase 2-like [K20547; EC 3.2.1.14]
* 110770777: endochitinase-like [K20547; EC 3.2.1.14]
* 110770782: endochitinase-like [K20547; EC 3.2.1.14]
* MYC2 (110746208): transcription factor MYC2 [K13422]
* 110757611: transcription factor MYC2 [K13422]
* PYL2 (110744830): abscisic acid receptor PYL2-like [K14496]
* 110754948: abscisic acid receptor PYL12-like [K14496]
* PYL7 (110757831): abscisic acid receptor PYL9 [K14496]
* 110761728: abscisic acid receptor PYL4-like [K14496]
* RCAR3 (110767176): abscisic acid receptor PYL8 [K14496]
* PYL4 (110767282): abscisic acid receptor PYL4 [K14496]
* 110768011: abscisic acid receptor PYL1-like [K14496]
* ABI2 (110749158): protein phosphatase 2C 77 [K14497; EC 3.1.3.16]
* 110751018: protein phosphatase 2C 56-like [K14497; EC 3.1.3.16]
* 110756646: protein phosphatase 2C 37-like [K14497; EC 3.1.3.16]
* 110759466: protein phosphatase 2C 16-like [K14497; EC 3.1.3.16]
* 110759475: protein phosphatase 2C 16-like [K14497; EC 3.1.3.16]
* 110765112: probable protein phosphatase 2C 6 [K14497; EC 3.1.3.16]
* 110767150: probable protein phosphatase 2C 51 [K14497; EC 3.1.3.16]
* AHG1 (110767567): probable protein phosphatase 2C 75 [K14497; EC 3.1.3.16]
* HAI1 (110773467): probable protein phosphatase 2C 24 [K14497; EC 3.1.3.16]
* 110751934: serine/threonine-protein kinase SAPK2-like isoform X1 [K14498; EC 2.7.11.1]
* 110751936: serine/threonine-protein kinase SAPK2-like isoform X1 [K14498; EC 2.7.11.1]
* 110756439: serine/threonine-protein kinase SAPK3-like [K14498; EC 2.7.11.1]
* SNRK2.7 (110758767): serine/threonine-protein kinase SAPK1 [K14498; EC 2.7.11.1]
* OST1 (110762949): serine/threonine-protein kinase SRK2E isoform X1 [K14498; EC 2.7.11.1]
* SNRK2.4 (110765655): serine/threonine-protein kinase SRK2A [K14498; EC 2.7.11.1]
* SNRK2.3 (110766109): serine/threonine-protein kinase SRK2I [K14498; EC 2.7.11.1]
* 110752828: mitogen-activated protein kinase kinase kinase 18-like [K20716]
* 110763111: mitogen-activated protein kinase kinase kinase 18-like [K20716]
* 110764258: mitogen-activated protein kinase kinase kinase 18-like [K20716]
* 110768173: catalase isozyme 1-like [K03781; EC 1.11.1.6]
* 110768174: catalase isozyme 1 [K03781; EC 1.11.1.6]
* 110746646: mitogen-activated protein kinase 9 [K20538; EC 2.7.11.24]
* 110746587: calmodulin [K02183]
* 110751348: probable calcium-binding protein CML30 [K02183]
* CP1 (110751638): calmodulin-like protein 3 [K02183]
* 110755541: probable calcium-binding protein CML45 [K02183]
* 110755791: calmodulin-7 [K02183]
* 110762370: probable calcium-binding protein CML45 [K02183]
* 110763478: calmodulin-like protein 11 [K02183]
* CAM3 (110765901): calmodulin-7 [K02183]
* 110770712: calmodulin-like protein 11 [K02183]
* 110749241: respiratory burst oxidase homolog protein E [K13447; EC 1.6.3.-, 1.11.1.-]
* 110753392: respiratory burst oxidase homolog protein F-like [K13447; EC 1.6.3.-, 1.11.1.-]
* RBOHA (110757782): respiratory burst oxidase homolog protein
